Pathway: Purine metabolism - Phenylobacterium sp. NIBR 498073
KEGG pathway phey00230
Organism: Phenylobacterium sp. NIBR 498073 (Prokaryotes > Bacteria > Alphaproteobacteria > Phenylobacterium)
The steps and any description are KEGG's general ones. This genome's genes are matched to them by orthology.
Only part of this genome's gene assignments is listed here.
Class: Metabolism > Nucleotide metabolism

## De novo purine biosynthesis, PRPP + glutamine => IMP (module M00048, complete in this genome)
1) 5-Phospho-alpha-D-ribose 1-diphosphate + L-Glutamine => 5-Phosphoribosylamine. 5-Phosphoribosylamine + Diphosphate + L-Glutamate <=> L-Glutamine + 5-Phospho-alpha-D-ribose 1-diphosphate + H2O (R01072, EC 2.4.2.14). Catalysed by amidophosphoribosyltransferase: purF (O4N75_11490).
2) 5-Phosphoribosylamine => 5'-Phosphoribosylglycinamide. ATP + 5-Phosphoribosylamine + Glycine <=> ADP + Orthophosphate + 5'-Phosphoribosylglycinamide (R04144, EC 6.3.4.13). Catalysed by phosphoribosylamine---glycine ligase: purD (O4N75_04720).
3) 5'-Phosphoribosylglycinamide => 5'-Phosphoribosyl-N-formylglycinamide. Reaction R04325 or R06974.
4) 5'-Phosphoribosyl-N-formylglycinamide => 2-(Formamido)-N1-(5'-phosphoribosyl)acetamidine. ATP + 5'-Phosphoribosyl-N-formylglycinamide + L-Glutamine + H2O <=> ADP + Orthophosphate + 2-(Formamido)-N1-(5'-phosphoribosyl)acetamidine + L-Glutamate (R04463, EC 6.3.5.3). Catalysed by phosphoribosylformylglycinamidine synthase subunit PurS: purS (O4N75_16605); phosphoribosylformylglycinamidine synthase subunit PurQ / glutaminase: purQ (O4N75_16620); phosphoribosylformylglycinamidine synthase subunit PurL: purL (O4N75_16810).
5) 2-(Formamido)-N1-(5'-phosphoribosyl)acetamidine => Aminoimidazole ribotide. ATP + 2-(Formamido)-N1-(5'-phosphoribosyl)acetamidine <=> ADP + Orthophosphate + Aminoimidazole ribotide (R04208, EC 6.3.3.1). Catalysed by phosphoribosylformylglycinamidine cyclo-ligase: purM (O4N75_12640).
6) Aminoimidazole ribotide => 5-Carboxyamino-1-(5-phospho-D-ribosyl)imidazole. Reaction R07404.
7) 5-Carboxyamino-1-(5-phospho-D-ribosyl)imidazole <=> 1-(5-Phospho-D-ribosyl)-5-amino-4-imidazolecarboxylate (R07405, EC 5.4.99.18). Catalysed by 5-(carboxyamino)imidazole ribonucleotide mutase: purE (O4N75_19560).
8) 1-(5-Phospho-D-ribosyl)-5-amino-4-imidazolecarboxylate <=> 1-(5'-Phosphoribosyl)-5-amino-4-(N-succinocarboxamide)-imidazole. Reaction R04591.
9) 1-(5'-Phosphoribosyl)-5-amino-4-(N-succinocarboxamide)-imidazole <=> 1-(5'-Phosphoribosyl)-5-amino-4-imidazolecarboxamide. 1-(5'-Phosphoribosyl)-5-amino-4-(N-succinocarboxamide)-imidazole <=> Fumarate + 1-(5'-Phosphoribosyl)-5-amino-4-imidazolecarboxamide (R04559, EC 4.3.2.2). Catalysed by adenylosuccinate lyase: purB (O4N75_16560).
10) 1-(5'-Phosphoribosyl)-5-amino-4-imidazolecarboxamide => 1-(5'-Phosphoribosyl)-5-formamido-4-imidazolecarboxamide. 10-Formyltetrahydrofolate + 1-(5'-Phosphoribosyl)-5-amino-4-imidazolecarboxamide <=> Tetrahydrofolate + 1-(5'-Phosphoribosyl)-5-formamido-4-imidazolecarboxamide (R04560, EC 2.1.2.3). Catalysed by phosphoribosylaminoimidazolecarboxamide formyltransferase / IMP cyclohydrolase: purH (O4N75_00035).
11) 1-(5'-Phosphoribosyl)-5-formamido-4-imidazolecarboxamide <=> IMP. IMP + H2O <=> 1-(5'-Phosphoribosyl)-5-formamido-4-imidazolecarboxamide (R01127, EC 3.5.4.10). Catalysed by phosphoribosylaminoimidazolecarboxamide formyltransferase / IMP cyclohydrolase: purH.

## Guanine ribonucleotide biosynthesis, IMP => GDP,GTP (module M00050, complete in this genome)
1) IMP => Xanthosine 5'-phosphate. IMP + NAD+ + H2O <=> Xanthosine 5'-phosphate + NADH + H+ (R01130, EC 1.1.1.205). Catalysed by IMP dehydrogenase: guaB (O4N75_11375).
2) Xanthosine 5'-phosphate => GMP. ATP + Xanthosine 5'-phosphate + Ammonia <=> AMP + Diphosphate + GMP (R01230, EC 6.3.5.2). Catalysed by GMP synthase (glutamine-hydrolysing): guaA (O4N75_11390). Alternatively: ATP + Xanthosine 5'-phosphate + L-Glutamine + H2O <=> AMP + Diphosphate + GMP + L-Glutamate (R01231, EC 6.3.5.2). Catalysed by GMP synthase (glutamine-hydrolysing): guaA.
3) GMP <=> GDP. ATP + GMP <=> ADP + GDP (R00332, EC 2.7.4.8). Catalysed by guanylate kinase: gmk (O4N75_11715).
4) GDP <=> GTP. ATP + GDP <=> ADP + GTP (R00330, EC 2.7.4.6). Catalysed by nucleoside-diphosphate kinase: ndk (O4N75_12665).

## Adenine ribonucleotide biosynthesis, IMP => ADP,ATP (module M00049, complete in this genome)
1) IMP => N6-(1,2-Dicarboxyethyl)-AMP. Reaction R01135.
2) N6-(1,2-Dicarboxyethyl)-AMP => AMP. N6-(1,2-Dicarboxyethyl)-AMP <=> Fumarate + AMP (R01083, EC 4.3.2.2). Catalysed by adenylosuccinate lyase: purB.
3) AMP <=> ADP. Reaction R00127 or R00333.
4) ADP <=> ATP. ATP + NDP <=> ADP + Nucleoside triphosphate (R00331, EC 2.7.4.6). Catalysed by nucleoside-diphosphate kinase: ndk.

## Adenine ribonucleotide degradation, AMP => Urate (module M00958, partly present)
1) AMP => IMP. Reaction R00181.
2) IMP => Inosine. IMP + H2O <=> Inosine + Orthophosphate (R01126, EC 3.1.3.5). Catalysed by 5'/3'-nucleotidase: surE (O4N75_10445).
3) From the substrate of step 1: AMP => Adenosine. AMP + H2O <=> Adenosine + Orthophosphate (R00183, EC 3.1.3.5). Catalysed by 5'/3'-nucleotidase: surE.
4) Adenosine => Inosine. Adenosine + H2O <=> Inosine + Ammonia (R01560, EC 3.5.4.4). Catalysed by purine-nucleoside/S-methyl-5'-thioadenosine phosphorylase / adenosine deaminase: pgeF (O4N75_05580).
5) Inosine <=> Hypoxanthine. Inosine + Orthophosphate <=> Hypoxanthine + alpha-D-Ribose 1-phosphate (R01863, EC 2.4.2.1). Catalysed by purine-nucleoside/S-methyl-5'-thioadenosine phosphorylase / adenosine deaminase: pgeF.
6) Hypoxanthine => Xanthine. Reaction R01768 or R01769.
7) Xanthine => Urate. Reaction R02103 or R02107.

## Guanine ribonucleotide degradation, GMP => Urate (module M00959, partly present)
1) GMP => Guanosine. GMP + H2O <=> Guanosine + Orthophosphate (R01227, EC 3.1.3.5). Catalysed by 5'/3'-nucleotidase: surE.
2) Guanosine <=> Guanine. Guanosine + Orthophosphate <=> Guanine + alpha-D-Ribose 1-phosphate (R02147, EC 2.4.2.1). Catalysed by purine-nucleoside/S-methyl-5'-thioadenosine phosphorylase / adenosine deaminase: pgeF.
3) Guanine => Xanthine. Reaction R01676.
4) Xanthine => Urate. Reaction R02103 or R02107.

## Further reactions
5-Hydroxyisourate => 5-Hydroxy-2-oxo-4-ureido-2,5-dihydro-1H-imidazole-5-carboxylate. 5-Hydroxyisourate + H2O <=> 5-Hydroxy-2-oxo-4-ureido-2,5-dihydro-1H-imidazole-5-carboxylate (R06601, EC 3.5.2.17). Catalysed by 5-hydroxyisourate hydrolase: uraH (O4N75_07290).
dADP <=> dATP. ATP + dADP <=> ADP + dATP (R01137, EC 2.7.4.6). Catalysed by nucleoside-diphosphate kinase: ndk.
dAMP <=> Deoxyadenosine. dAMP + H2O <=> Deoxyadenosine + Orthophosphate (R02088, EC 3.1.3.5, 3.1.3.89). Catalysed by 5'/3'-nucleotidase: surE; 5'-nucleotidase: O4N75_11130.
Adenosine <=> Adenine. Adenosine + Orthophosphate <=> Adenine + alpha-D-Ribose 1-phosphate (R01561, EC 2.4.2.1). Catalysed by purine-nucleoside/S-methyl-5'-thioadenosine phosphorylase / adenosine deaminase: pgeF.
Xanthosine 5'-phosphate => Xanthosine. Xanthosine 5'-phosphate + H2O <=> Xanthosine + Orthophosphate (R02719, EC 3.1.3.5). Catalysed by 5'/3'-nucleotidase: surE.
ATP => AMP. ATP + H2O <=> AMP + Diphosphate (R00087, EC 3.6.1.9). Catalysed by nucleoside triphosphate diphosphatase: mazG (O4N75_12835).
dGDP <=> dGTP. ATP + dGDP <=> ADP + dGTP (R01857, EC 2.7.4.6). Catalysed by nucleoside-diphosphate kinase: ndk.
dGTP => dGMP. dGTP + H2O <=> dGMP + Diphosphate (R01855, EC 3.6.1.-). Catalysed by XTP/dITP diphosphohydrolase: rdgB (O4N75_01175).
dGMP <=> Deoxyguanosine. dGMP + H2O <=> Deoxyguanosine + Orthophosphate (R01968, EC 3.1.3.5, 3.1.3.89). Catalysed by 5'/3'-nucleotidase: surE; 5'-nucleotidase: O4N75_11130.
dGMP <=> dGDP. ATP + dGMP <=> ADP + dGDP (R02090, EC 2.7.4.8). Catalysed by guanylate kinase: gmk.
N6-Succino-2-amino-2'-deoxyadenylate => dZMP. N6-Succino-2-amino-2'-deoxyadenylate <=> dZMP + Fumarate (R12851, EC 4.3.2.2). Catalysed by adenylosuccinate lyase: purB.
dZMP => dZDP. dZMP + ATP <=> dZDP + ADP (R12852, EC 2.7.4.8). Catalysed by guanylate kinase: gmk.
dZDP => dZTP. dZDP + ATP <=> dZTP + ADP (R12853, EC 2.7.4.6). Catalysed by nucleoside-diphosphate kinase: ndk.
GTP => GMP. GTP + H2O <=> GMP + Diphosphate (R00426, EC 3.6.1.9). Catalysed by nucleoside triphosphate diphosphatase: mazG.
GTP => Guanosine 3'-diphosphate 5'-triphosphate. ATP + GTP <=> AMP + Guanosine 3'-diphosphate 5'-triphosphate (R00429, EC 2.7.6.5). Catalysed by GTP diphosphokinase / guanosine-3',5'-bis(diphosphate) 3'-diphosphatase: O4N75_13770.
Guanosine 3',5'-bis(diphosphate) <=> GDP. Guanosine 3',5'-bis(diphosphate) + H2O <=> GDP + Diphosphate (R00336, EC 3.1.7.2). Catalysed by GTP diphosphokinase / guanosine-3',5'-bis(diphosphate) 3'-diphosphatase: O4N75_13770.
IDP <=> ITP. ATP + IDP <=> ADP + ITP (R00722, EC 2.7.4.6). Catalysed by nucleoside-diphosphate kinase: ndk.
ITP => IMP. ITP + H2O <=> IMP + Diphosphate (R00720, EC 3.6.1.66). Catalysed by XTP/dITP diphosphohydrolase: rdgB; nucleoside triphosphate diphosphatase: mazG.
XTP => Xanthosine 5'-phosphate. XTP + H2O <=> Xanthosine 5'-phosphate + Diphosphate (R02720, EC 3.6.1.66). Catalysed by XTP/dITP diphosphohydrolase: rdgB.
dIDP <=> dITP. ATP + dIDP <=> ADP + dITP (R03530, EC 2.7.4.6). Catalysed by nucleoside-diphosphate kinase: ndk.
dITP => 2'-Deoxyinosine 5'-phosphate. dITP + H2O <=> 2'-Deoxyinosine 5'-phosphate + Diphosphate (R03531, EC 3.6.1.66). Catalysed by XTP/dITP diphosphohydrolase: rdgB.
3'-AMP => Adenosine. 3'-AMP + H2O <=> Adenosine + Orthophosphate (R01562, EC 3.1.3.6). Catalysed by 5'/3'-nucleotidase: surE.
Guanosine 3'-phosphate => Guanosine. Guanosine 3'-phosphate + H2O <=> Guanosine + Orthophosphate (R02148, EC 3.1.3.6). Catalysed by 5'/3'-nucleotidase: surE.
Sulfate => Adenylyl sulfate. ATP + Sulfate <=> Diphosphate + Adenylyl sulfate (R00529, EC 2.7.7.4). Catalysed by bifunctional enzyme CysN/CysC: cysN (O4N75_15835); sulfate adenylyltransferase subunit 2: cysD (O4N75_15830).
Adenylyl sulfate => 3'-Phosphoadenylyl sulfate. ATP + Adenylyl sulfate <=> ADP + 3'-Phosphoadenylyl sulfate (R00509, EC 2.7.1.25). Catalysed by bifunctional enzyme CysN/CysC: cysN.

## Modules complete in this genome
De novo purine biosynthesis, PRPP + glutamine => IMP (M00048)
Adenine ribonucleotide biosynthesis, IMP => ADP,ATP (M00049)
Guanine ribonucleotide biosynthesis, IMP => GDP,GTP (M00050)
